Pathway: Cationic antimicrobial peptide (CAMP) resistance - Clostridium drakei
KEGG pathway cdrk01503
Organism: Clostridium drakei (Prokaryotes > Bacteria > Clostridia > Clostridium)
Genes are placed on KEGG's reference pathway by orthology. The organism may not use every step.
Class: Human Diseases > Drug resistance: antimicrobial

Genes
- B9W14_23425: N-acetylmuramoyl-L-alanine amidase CwlD [K01448; EC 3.5.1.28]
- B9W14_04920: cell wall hydrolase [K01448; EC 3.5.1.28]
- B9W14_18950: N-acetylmuramoyl-L-alanine amidase [K01448; EC 3.5.1.28]
- B9W14_25140: N-acetylmuramoyl-L-alanine amidase [K01448; EC 3.5.1.28]
- B9W14_04405: N-acetylmuramoyl-L-alanine amidase [K01448; EC 3.5.1.28]
- B9W14_18740: cell wall-binding protein [K01448; EC 3.5.1.28]
- B9W14_03280: cell wall-binding protein [K01448; EC 3.5.1.28]
- B9W14_00310: N-acetylmuramoyl-L-alanine amidase [K01448; EC 3.5.1.28]
- B9W14_02175: deoxyribonuclease HsdR [K04771; EC 3.4.21.107]
- B9W14_24000: protease [K04771; EC 3.4.21.107]
